EMBL GEMs Novosphingobium fuchskuhlense FNE08 7: Cysteine Metabolism
Organism: Novosphingobium fuchskuhlense FNE08 7
13 reactions and 25 genes.
The model file names no subsystems; reactions are grouped by the subsystem or pathway that their identifiers have in BiGG, VMH, KEGG or MetaCyc, so a group may be only a fragment of its pathway.

reaction | equation | compartment | EC | gene rule | PMID
AMPTASECG: Alanyl aminopeptidase (cys-gly) | Cys-Gly + H2O => L-Cysteine + Glycine | cytosol | 3.4.13.18 | WP_067906255.1 or WP_067906540.1 or WP_067907434.1 or WP_067908045.1 or WP_067912865.1 | -
AHSERL4: Cysteine synthase  Thiosulfate | O-Acetyl-L-serine + Reduced thioredoxin + Thiosulfate <=> Acetate + L-Cysteine + H+ + Sulfite + Oxidized thioredoxin | cytosol | 2.5.1.47, 2.5.1.49, 4.2.99.8 | WP_067909985.1 | -
CYSDS: Cysteine Desulfhydrase | L-Cysteine + H2O => Hydrogen sulfide + Ammonium + Pyruvate | cytosol | 4.4.1.8 | WP_067906979.1 or WP_067913000.1 or WP_082697885.1 | -
CYSS: Cysteine synthase | O-Acetyl-L-serine + Hydrogen sulfide => Acetate + L-Cysteine + H+ | cytosol | 2.5.1.65 | WP_067908559.1 or WP_067909985.1 or WP_067911819.1 or WP_067914039.1 | -
CYSDSF: Cysteine desulfurase | L-Cysteine => L-Alanine + Sulfur | cytosol | - | WP_067907434.1 | -
CYSS_2: Cysteine synthase | O-Acetyl-L-serine + Hydrogen sulfide => Acetate + L-Cysteine | cytosol | 2.5.1.47, 2.5.1.65 | WP_067909985.1 | -
SADT2: Sulfate adenyltransferase | ATP + GTP + H2O + Sulfate => Adenosine 5'-phosphosulfate + GDP + Phosphate + Diphosphate | cytosol | 2.7.7.4 | WP_067913272.1 or (WP_067906124.1 and WP_067914179.1) or (WP_067913684.1 and WP_067914179.1) | -
ADSK: Adenylyl-sulfate kinase | Adenosine 5'-phosphosulfate + ATP => ADP + H+ + 3'-Phosphoadenylyl sulfate | cytosol | 2.7.1.25 | WP_067906199.1 | -
PAPSR: Phosphoadenylyl-sulfate reductase (thioredoxin) | 3'-Phosphoadenylyl sulfate + Reduced thioredoxin => 2 H+ + Adenosine 3',5'-bisphosphate + Sulfite + Oxidized thioredoxin | cytosol | 1.8.4.8 | WP_067911380.1 or WP_067912980.1 | -
BPNT: 3',5'-bisphosphate nucleotidase | H2O + Adenosine 3',5'-bisphosphate => AMP + Phosphate | cytosol | 3.1.3.7 | WP_067906559.1 | -
PAPSR2: Phosphoadenylyl-sulfate reductase (glutaredoxin) | Glutaredoxin (reduced) + 3'-Phosphoadenylyl sulfate => Glutaredoxin (oxidized) + 2 H+ + Adenosine 3',5'-bisphosphate + Sulfite | cytosol | 1.8.4.8 | WP_067910290.1 or WP_067913361.1 | -
SERAT: Serine O-acetyltransferase | Acetyl-CoA + L-Serine <=> O-Acetyl-L-serine + CoA | cytosol | 2.3.1.30 | WP_067906350.1 or WP_067908067.1 | -
SLCYSS: O-acetyl-L-serine sulfhydrylase | O-Acetyl-L-serine + Thiosulfate => Acetate + S-Sulfo-L-cysteine | cytosol | 2.5.1.47 | WP_067907152.1 or WP_067909985.1 | -